Lacto-N-neotetraose biosynthesis in Neisseria elongata subsp. glycolytica ATCC 29315

Class: Glycan metabolism. Proteins placed by automatic annotation (unreviewed entries).

Other members. Genes: NELON_09305 (D4DPE7), NELON_09315 (A0A0B5CR18)
